Organism: Rattus norvegicus (translated from human by orthology)

Regulation collected from pathway and interaction resources:
Sqstm1 (Sequestosome-1) activates [this gene product] [BioGRID, HINT, InnateDB, IntAct, SIGNOR; PMID 20971078, 20168092, 20417604]
Binding partners, no direction known: Gabarapl2 [ELM, IntAct, Lit-BM-17; PMID 24668264]; Map1lc3b [HINT, InnateDB, IntAct; PMID 18083104, 20417604, 24668264]; Map1lc3b2 [HINT, InnateDB, IntAct; PMID 18083104, 20417604, 24668264]

Target: Wdfy3
Identifier: A0A8I6A7K7